Entner-Doudoroff pathway in Neorhizobium alkalisoli

Class: Carbohydrate metabolism. Proteins placed by automatic annotation (unreviewed entries).

Member: phosphogluconate dehydratase (EC 4.2.1.12). Genes: edd (FHW37_104679, A0A561QSL8)
  6-phospho-D-gluconate = 2-dehydro-3-deoxy-6-phospho-D-gluconate + H2O [RHEA:17277]
